D-Glutamine and D-glutamate metabolism in Staphylococcus singaporensis
Subsystem of 2742142.6 (emmamglass/ProbioticsAndWomensHealth), a genome-scale metabolic model of Staphylococcus singaporensis. It holds 3 reactions and 4 genes.
The model file names no subsystems; reactions are grouped by the subsystem or pathway that their identifiers have in BiGG, VMH, KEGG or MetaCyc, so a group may be only a fragment of its pathway.
Gene identifiers with a prefix, such as suh:SAMSHR1132_09960, appear to be sequence matches in KEGG and can belong to other species.

1. Glutamate Racemase (rxn00193_c), EC 5.1.1.3
   L-Glutamate ⇌ D-Glutamate  (cytosol)
   Genes: suh:SAMSHR1132_09960

2. UDP-N-acetylmuramoyl-L-alanine:D-glutamate ligase(ADP-forming) (rxn02008_c), EC 6.3.2.9
   UDP-N-acetylmuramoyl-L-alanine + ATP + D-Glutamate → UDP-N-acetylmuramoyl-L-alanyl-D-glutamate + ADP + Phosphate + H+  (cytosol)
   Genes: suh:SAMSHR1132_10250

3. UDP-N-acetylmuramate:L-alanine ligase (ADP-forming) (rxn02286_c), EC 6.3.2.8
   ATP + L-Alanine + UDP-MurNAc → ADP + Phosphate + H+ + UDP-N-acetylmuramoyl-L-alanine  (cytosol)
   Genes: metz:METMT2_0819 or suh:SAMSHR1132_15900

Genes: suh:SAMSHR1132_09960, suh:SAMSHR1132_10250, metz:METMT2_0819, suh:SAMSHR1132_15900